Lipopolysaccharide biosynthesis in Rodentibacter genomosp. 2

Class: Bacterial outer membrane biogenesis. Proteins placed by automatic annotation (unreviewed entries).

Member: 3-deoxy-8-phosphooctulonate synthase (EC 2.5.1.55). Genes: kdsA (BKK55_04025, A0A1V3JM65)
  D-arabinose 5-phosphate + phosphoenolpyruvate + H2O = 3-deoxy-alpha-D-manno-2-octulosonate-8-phosphate + phosphate [RHEA:14053]
Member: Kdo2-lipid IVA acyltransferase (EC 2.3.1.241). Genes: lpxL (BKK55_05585, A0A1V3JJE7)
  an alpha-Kdo-(2->4)-alpha-Kdo-(2->6)-lipid IVA + a fatty acyl-[ACP] = an alpha-Kdo-(2->4)-alpha-Kdo-(2->6)-(acyl)-lipid IVA + holo-[ACP] [RHEA:69396]
Member: acyl-Kdo2-lipid IVA acyltransferase (EC 2.3.1.243). Genes: lpxM (BKK55_07970, A0A1V3JEV3)
  an alpha-Kdo-(2->4)-alpha-Kdo-(2->6)-(acyl)-lipid IVA + a fatty acyl-[ACP] = an alpha-Kdo-(2->4)-alpha-Kdo-(2->6)-lipid A + holo-[ACP] [RHEA:69400]
